16bestgem Ascophyllum nodosum MALE: D-myo-inositol (1,3,4)-trisphosphate biosynthesis
Organism: Ascophyllum nodosum
3 reactions and 15 genes.

1. inositol-1,4,5-trisphosphate 3-kinase (2.7.1.127-RXN)
   D-myo-inositol (1,4,5)-trisphosphate + ATP → H+ + D-myo-inositol (1,3,4,5)-tetrakisphosphate + ADP  (cytosol)
   Genes: A_nodosum_M_contig864_13_2

2. D-myo-Inositol 1,3,4,5-tetrakisphosphate 3-phosphohydrolase (3.1.3.62-RXN)
   D-myo-inositol (1,3,4,5)-tetrakisphosphate + H2O → D-myo-inositol (1,4,5)-trisphosphate + phosphate  (cytosol)
   Genes: (A_nodosum_M_contig231_21_1) or (A_nodosum_M_contig13_45_1 and A_nodosum_M_contig13_38_1) or (A_nodosum_M_contig1318_17_1)

3. inositol-1,3,4,5-tetrakisphosphate 5-phosphatase (RXN-8730)
   D-myo-inositol (1,3,4,5)-tetrakisphosphate + H2O → D-myo-inositol (1,3,4)-trisphosphate + phosphate  (cytosol)
   Genes: (A_nodosum_M_contig5837_3_1) or (A_nodosum_M_contig387_9_4) or (A_nodosum_M_contig10054_3_1 and A_nodosum_M_contig10054_2_1 and A_nodosum_M_contig319_23_1 and A_nodosum_M_contig3507_11_1) or (A_nodosum_M_contig2569_9_1 and A_nodosum_M_contig5837_3_1) or (A_nodosum_M_contig1488_4_6) or (A_nodosum_M_contig1012_24_2 and A_nodosum_M_contig971_9_1) or (A_nodosum_M_contig2569_9_1)